EMBL GEMs Flavobacterium soli DSM 19725: Galactose metabolism
Organism: Flavobacterium soli DSM 19725
3 reactions and 2 genes.
The model file names no subsystems; reactions are grouped by the subsystem or pathway that their identifiers have in BiGG, VMH, KEGG or MetaCyc, so a group may be only a fragment of its pathway.

reaction | equation | compartment | EC | gene rule | PMID
6PGALSZ: 6-phospho-beta-galactosidase | H2O + Lactose-6-phosphate => D-Glucose + D-Galactose 6-phosphate | cytosol | - | WP_026705788.1 | -
GAL6PI: Galactose-6-phosphate isomerase | D-Galactose 6-phosphate <=> D-Tagatose 6-phosphate | cytosol | - | - | -
GALT: Galactose 1 phosphate uridylyltransferase | Alpha-D-Galactose 1-phosphate + H+ + UTP <=> Diphosphate + UDPgalactose | cytosol | 2.7.7.64 | WP_026704660.1 | -